Organism: Salmonella enterica. Proteins placed by automatic annotation (unreviewed entries).

Sub-pathway: L-homoserine from L-aspartate
Step 1 of 3: aspartate kinase (EC 2.7.2.4). Genes: thrA (M4ME38)
  L-aspartate + ATP = 4-phospho-L-aspartate + ADP [RHEA:23776]

Pathway: L-methionine biosynthesis via de novo pathway (amino-acid biosynthesis) in Salmonella enterica.
